Pathway: Acarbose and validamycin biosynthesis - Stenotrophomonas lactitubi
KEGG pathway slab00525
Organism: Stenotrophomonas lactitubi (Prokaryotes > Bacteria > other Gammaproteobacteria > Stenotrophomonas)
Projected from a reference pathway through KEGG orthologs, so not all of it need apply to this organism.
Only part of this genome's gene assignments is listed here.
Class: Metabolism > Biosynthesis of other secondary metabolites

## Reactions
* D-Glucose 1-phosphate => dTDP-glucose. dTTP + D-Glucose 1-phosphate <=> Diphosphate + dTDP-glucose (R02328, EC 2.7.7.24). Catalysed by glucose-1-phosphate thymidylyltransferase: rfbA (AB9L18_17635).
* dTDP-glucose => dTDP-4-oxo-6-deoxy-D-glucose. dTDP-glucose <=> dTDP-4-oxo-6-deoxy-D-glucose + H2O (R06513, EC 4.2.1.46). Catalysed by dTDP-glucose 4,6-dehydratase: rfbB (AB9L18_17640).
